7,8-dihydroneopterin triphosphate biosynthesis in Loktanella salsilacus

Class: Cofactor biosynthesis. Proteins placed by automatic annotation (unreviewed entries).

Sub-pathway: 7,8-dihydroneopterin triphosphate from GTP
Step 1 of 1: GTP cyclohydrolase I (EC 3.5.4.16). Genes: folE2 (SAMN04488004_110108, A0A1I4FTB4)
  GTP + H2O = 7,8-dihydroneopterin 3'-triphosphate + formate + H(+) [RHEA:17473]
